AMP biosynthesis via de novo pathway in Heliorestis acidaminivorans

Class: Purine metabolism. Proteins placed by automatic annotation (unreviewed entries).

Sub-pathway: AMP from IMP
Step 1 of 2: adenylosuccinate synthase (EC 6.3.4.4). Genes: purA (F9B85_04430, A0A6I0F4U5)
  IMP + L-aspartate + GTP = N(6)-(1,2-dicarboxyethyl)-AMP + GDP + phosphate + 2 H(+) [RHEA:15753]
Step 2 of 2: adenylosuccinate lyase (EC 4.3.2.2). Genes: F9B85_04935 (A0A6I0ET82)
  (2S)-2-[5-amino-1-(5-phospho-beta-D-ribosyl)imidazole-4-carboxamido]succinate = 5-amino-1-(5-phospho-beta-D-ribosyl)imidazole-4-carboxamide + fumarate [RHEA:23920]
  N(6)-(1,2-dicarboxyethyl)-AMP = fumarate + AMP [RHEA:16853]
